A KEGG organism pathway
Organism: Drosophila persimilis (Eukaryotes > Animals > Insects > Diptera)
Genes are placed on KEGG's reference pathway by orthology. The organism may not use every step.

[Genes]
- E(z) (6601386): histone-lysine N-methyltransferase E(z) isoform X2 [K11430; EC 2.1.1.356]
- 6595490: polycomb protein esc [K11462]
- escl (6589691): polycomb protein esc [K11462]
- Su(z)12 (6599078): polycomb protein Su(z)12 isoform X1 [K11463]
- 6591668: probable histone-binding protein Caf1 [K10752]
- 6594017: probable histone-binding protein Caf1 [K10752]
- Caf1-55 (6594097): probable histone-binding protein Caf1 [K10752]
- 6603557: probable histone-binding protein Caf1 [K10752]
- Pcl (6589902): polycomb protein Pcl [K11485]
- jing (6601256): zinc finger protein jing [K17452]
- Jarid2 (6599833): treacle protein [K11478]
- calypso (6590516): ubiquitin carboxyl-terminal hydrolase calypso [K08588; EC 3.4.19.12]
- Asx (6590298): polycomb protein Asx isoform X1 [K11471]
- sxc (6603520): UDP-N-acetylglucosamine--peptide N-acetylglucosaminyltransferase 110 kDa subunit [K09667; EC 2.4.1.255]
- Hcf (6601995): host cell factor isoform X1 [K14966]
- 113566260: polycomb protein PHO [K09201]
- 6599774: polycomb protein PHO [K09201]
- 6587195: mediator of RNA polymerase II transcription subunit 15 isoform X1 [K23219]
- FoxK (6598978): forkhead box protein K2 isoform X3 [K09404]
- Sce (6595187): E3 ubiquitin-protein ligase RING1 isoform X1 [K10695; EC 2.3.2.27]
- Psc (6590719): polycomb group protein Psc [K11459]
- Pc (6601150): polycomb group protein Pc [K11455]
- 6603207: polyhomeotic-proximal chromatin protein [K11456]
- 113566098: polyhomeotic-proximal chromatin protein-like [K11456]
- Scm (113566386): polycomb protein Scm [K11461]
- Sfmbt (6602243): polycomb protein Sfmbt isoform X1 [K26269]
- aurB (6589583): aurora kinase B isoform X1 [K11479; EC 2.7.11.1]
- eff (6588294): ubiquitin-conjugating enzyme E2-17 kDa isoform X1 [K06689; EC 2.3.2.23]
- 6595725: ubiquitin-conjugating enzyme E2 E2 [K06689; EC 2.3.2.23]
- 6595724: ubiquitin-conjugating enzyme E2 D2B [K06689; EC 2.3.2.23]
- 6595730: constitutive photomorphogenesis protein 10 [K06689; EC 2.3.2.23]
- 6598992: ubiquitin-conjugating enzyme E2 D2 [K06689; EC 2.3.2.23]
- 6599540: ubiquitin-conjugating enzyme E2 D4 [K06689; EC 2.3.2.23]
- Usp16-45 (6597748): ubiquitin carboxyl-terminal hydrolase 45 isoform X1 [K11844; EC 3.4.19.12]
- RYBP (6590950): YY1-associated factor 2 [K11468]
- Kdm2 (6591794): jmjC domain-containing histone demethylation protein 1 isoform X2 [K10276; EC 1.14.11.27]
- 6597211: S-phase kinase-associated protein 1 [K03094]
- 113566164: E3 ubiquitin ligase complex SCF subunit scon-3-like [K03094]
- 113566165: E3 ubiquitin ligase complex SCF subunit scon-3-like [K03094]
- 6592776: S-phase kinase-associated protein 1 [K03094]
- 6592614: S-phase kinase-associated protein 1 [K03094]
- 6604179: S-phase kinase-associated protein 1 isoform X1 [K03094]
- 6600099: S-phase kinase-associated protein 1 [K03094]
- 6603752: S-phase kinase-associated protein 1 [K03094]
- 6603434: S-phase kinase-associated protein 1 [K03094]
- 6603435: S-phase kinase-associated protein 1 isoform X2 [K03094]
- Usp7 (6598275): ubiquitin carboxyl-terminal hydrolase 7 [K11838; EC 3.4.19.12]
- l(3)73Ah (6599761): polycomb group RING finger protein 3 [K11488]
- 6598531: casein kinase II subunit beta' [K03115]
- CkIIbeta (6598354): casein kinase II subunit beta isoform X1 [K03115]
- CkIIbeta2 (6592448): casein kinase II subunit beta' [K03115]
- 6596851: casein kinase II subunit beta' [K03115]
- Ssl (6601306): suppressor-of-stellate-like protein [K03115]
- wap (6600104): DDB1- and CUL4-associated factor 7 [K11805]
- 6598355: testis-expressed protein 10 homolog [K14827]
- nej (6597874): CREB-binding protein isoform X1 [K04498; EC 2.3.1.48]
- Dp (6590537): transcription factor Dp [K04683]
- Max (6602381): protein max isoform X2 [K04453]
- l(3)mbt (6587888): uncharacterized protein LOC6587888 [K24387]
- HP1c (6587731): chromobox protein homolog 3 [K11586]
- wds (6597346): protein will die slowly [K14963]
- 6592812: WD repeat-containing protein 5 [K14963]
- HDAC1 (6604592): histone deacetylase Rpd3 isoform X1 [K06067; EC 3.5.1.98]
- 113566908: histone deacetylase Rpd3-like isoform X1 [K06067; EC 3.5.1.98]
- 6604642: histone deacetylase Rpd3 isoform X1 [K06067; EC 3.5.1.98]

Name of this pathway: Polycomb repressive complex - Drosophila persimilis
KEGG pathway dpe03083
Class: Genetic Information Processing > Chromosome
